Organism: Pikeienuella piscinae RR4-56, genome GCF_011044155.1 (Alphaproteobacteria); 32 of 33 orthologous groups of one pathway present.

- RplA, Ribosomal protein L1 (COG0081): G5B40_RS16770 (WP_165100958.1, 233 aa)
- RplB, Ribosomal protein L2 (COG0090): G5B40_RS20260 (WP_165102749.1, 279 aa)
- RplC, Ribosomal protein L3 (COG0087): G5B40_RS20245 (WP_165102741.1, 291 aa)
- RplD, Ribosomal protein L4 (COG0088): G5B40_RS20250 (WP_165102743.1, 206 aa)
- RplE, Ribosomal protein L5 (COG0094): G5B40_RS20345 (WP_165102782.1, 186 aa)
- RplF, Ribosomal protein L6P/L9E (COG0097): G5B40_RS20360 (WP_165102791.1, 177 aa)
- RplI, Ribosomal protein L9 (COG0359): G5B40_RS03190 (WP_165094887.1, 202 aa)
- RplJ, Ribosomal protein L10 (COG0244): G5B40_RS16775 (WP_165100961.1, 171 aa)
- RplK, Ribosomal protein L11 (COG0080): G5B40_RS16765 (WP_165100955.1, 142 aa)
- RplL, Ribosomal protein L7/L12 (COG0222): G5B40_RS16780 (WP_165100964.1, 126 aa)
- RplM, Ribosomal protein L13 (COG0102): G5B40_RS02595 (WP_165094624.1, 154 aa)
- RplN, Ribosomal protein L14 (COG0093): G5B40_RS20335 (WP_165102776.1, 122 aa)
- RplO, Ribosomal protein L15 (COG0200): G5B40_RS20380 (WP_165102803.1, 170 aa)
- RplP, Ribosomal protein L16/L10AE (COG0197): G5B40_RS20280 (WP_165102761.1, 137 aa)
- RplQ, Ribosomal protein L17 (COG0203): G5B40_RS20410 (WP_165102821.1, 141 aa)
- RplR, Ribosomal protein L18 (COG0256): G5B40_RS20365 (WP_165102794.1, 119 aa)
- RplS, Ribosomal protein L19 (COG0335): G5B40_RS08175 (WP_165097342.1, 127 aa)
- RplT, Ribosomal protein L20 (COG0292): G5B40_RS07950 (WP_165097245.1, 120 aa)
- RplV, Ribosomal protein L22 (COG0091): G5B40_RS20270 (WP_165102755.1, 126 aa)
- RplW, Ribosomal protein L23 (COG0089): G5B40_RS20255 (WP_165102746.1, 98 aa)
- RplX, Ribosomal protein L24 (COG0198): G5B40_RS20340 (WP_165102779.1, 104 aa)
- RplY, Ribosomal protein L25 (general stress protein Ctc) (COG1825): G5B40_RS11990 (WP_165098916.1, 217 aa)
- RpmA, Ribosomal protein L27 (COG0211): G5B40_RS04430 (WP_165095523.1, 93 aa), G5B40_RS16790 (WP_165100970.1, 1415 aa)
- RpmB, Ribosomal protein L28 (COG0227): G5B40_RS20510 (WP_165102874.1, 95 aa)
- RpmC, Ribosomal protein L29 (COG0255): G5B40_RS20325 (WP_165102770.1, 68 aa)
- RpmD, Ribosomal protein L30/L7E (COG1841): G5B40_RS20375 (WP_165102800.1, 61 aa)
- RpmE, Ribosomal protein L31 (COG0254): G5B40_RS08465 (WP_165097469.1, 73 aa)
- RpmF, Ribosomal protein L32 (COG0333): G5B40_RS06850 (WP_165096698.1, 68 aa)
- RpmG, Ribosomal protein L33 (COG0267): G5B40_RS10850 (WP_165098413.1, 55 aa)
- RpmH, Ribosomal protein L34 (COG0230): G5B40_RS00775 (WP_165093813.1, 44 aa)
- RpmI, Ribosomal protein L35 (COG0291): G5B40_RS07945 (WP_165097243.1, 65 aa)
- RpmJ, Ribosomal protein L36 (COG0257): G5B40_RS20125 (WP_165102684.1, 41 aa)
Not found in this genome: RplU (COG0261)

Pathway or system: Ribosome 50S subunit.
